Pectin degradation in Paenibacillus curdlanolyticus YK9

Class: Glycan metabolism. Proteins placed by automatic annotation (unreviewed entries).

Sub-pathway: 2-dehydro-3-deoxy-D-gluconate from pectin
Step 4 of 5: 5-dehydro-4-deoxy-D-glucuronate isomerase (EC 5.3.1.17). Genes: kduI (PaecuDRAFT_2909, E0IAR9)
  5-dehydro-4-deoxy-D-glucuronate = 3-deoxy-D-glycero-2,5-hexodiulosonate [RHEA:23896]
